DTTP biosynthesis in Rhodobacter capsulatus SB 1003

Class: Pyrimidine metabolism. Proteins placed by automatic annotation (unreviewed entries).

Member: thymidylate synthase (FAD) (EC 2.1.1.148). Genes: thyX (RCAP_rcc03041, D5AQH6)
  dUMP + (6R)-5,10-methylene-5,6,7,8-tetrahydrofolate + NADPH + H(+) = dTMP + (6S)-5,6,7,8-tetrahydrofolate + NADP(+) [RHEA:29043]
